Chromatin organisation > DNA methylation > RNA-directed DNA methylation (RdDM) pathway > DNA methylation accessory complex (DDR) > component RDM1
Lactuca sativa, MapMan bin assignment (PLAZA 5.0)

Identifier: 12.5.1.14.3
Parent bin: Chromatin organisation > DNA methylation > RNA-directed DNA methylation (RdDM) pathway > DNA methylation accessory complex (DDR)

Genes assigned to this bin (1):
- Lsat_1_v5_gn_8_21341
